L-proline degradation into L-glutamate in Phytopseudomonas straminea

Class: Amino-acid degradation. Proteins placed by automatic annotation (unreviewed entries).

Sub-pathway: L-glutamate from L-proline
Step 2 of 2: L-glutamate gamma-semialdehyde dehydrogenase (EC 1.2.1.88); proline dehydrogenase (EC 1.5.5.2). Genes: SAMN05216372_103124 (A0A1I1U7C2)
  L-glutamate 5-semialdehyde + NAD(+) + H2O = L-glutamate + NADH + 2 H(+) [RHEA:30235]
  L-proline + a quinone = (S)-1-pyrroline-5-carboxylate + a quinol + H(+) [RHEA:23784]
